Coenzyme metabolism > tetrahydrofolate metabolism > p-aminobenzoate biosynthesis > aminodeoxychorismate lyase
Zea mays, MapMan bin assignment (MapMan store resource 537)

Identifier: 7.5.1.2
Parent bin: Coenzyme metabolism > tetrahydrofolate metabolism > p-aminobenzoate biosynthesis

Genes assigned to this bin (2):
- LOC100192017 (uncharacterized LOC100192017)
- LOC103626932 (D-amino-acid transaminase, chloroplastic)
